Organism: Streptomyces inhibens. Proteins placed by automatic annotation (unreviewed entries).

Sub-pathway: heme O from protoheme
Step 1 of 1: heme o synthase (EC 2.5.1.141). Genes: ctaB (DY245_40135, A0A371PRA6)
  heme b + (2E,6E)-farnesyl diphosphate + H2O = Fe(II)-heme o + diphosphate [RHEA:28070]

Pathway: heme O biosynthesis (porphyrin-containing compound metabolism) in Streptomyces inhibens.
